Malonyl-CoA biosynthesis in Caviibacterium pharyngocola

Class: Lipid metabolism. Proteins placed by automatic annotation (unreviewed entries).

Sub-pathway: malonyl-CoA from acetyl-CoA
Step 1 of 1: biotin carboxylase (EC 6.3.4.14). Genes: accC (CVP04_05545, A0A2M8RW75)
  N(6)-biotinyl-L-lysyl-[protein] + hydrogencarbonate + ATP = N(6)-carboxybiotinyl-L-lysyl-[protein] + ADP + phosphate + H(+) [RHEA:13501]
Step 1 of 1: acetyl-CoA carboxytransferase (EC 2.1.3.15). Genes: accA (CVP04_04070, A0A2M8RWP1), accD (CVP04_01130, A0A2M8RYV7)
  N(6)-carboxybiotinyl-L-lysyl-[protein] + acetyl-CoA = N(6)-biotinyl-L-lysyl-[protein] + malonyl-CoA [RHEA:54728]
